Other types of O-glycan biosynthesis in Thielavia heterothallica (strain ATCC 42464 / BCRC 31852 / DSM 1799)
Subsystem of Path2Models BMID000000142733, a genome-scale metabolic model of Thielavia heterothallica (strain ATCC 42464 / BCRC 31852 / DSM 1799). It holds 3 reactions and 4 genes.
The model assigns no subsystems; reactions are grouped by the KEGG pathway of their KEGG reaction, so a group may be only a fragment of its pathway. Arrows are two-way because the pipeline did not curate directions.

reaction | equation | compartment | EC | gene rule | PMID
MNXR48822_i | Dolichyl phosphate D-mannose + Protein serine ⇌ MNXM7893 + Dolichyl phosphate | intracellular | 2.4.1.109 | MYCTH_2296424 or MYCTH_2310881 or MYCTH_2312538 | -
MNXR61090_i | GDP(2-) + MNXM9253 ⇌ MNXM7893 + GDP-alpha-D-mannose | intracellular | 2.4.1.- | MYCTH_2310437 | -
MNXR61091_i | GDP-alpha-D-mannose + MNXM9253 ⇌ GDP(2-) + MNXM9337 | intracellular | 2.4.1.- | MYCTH_2310437 | -